A KEGG organism pathway
Organism: Micromys minutus (European harvest mouse)
The steps and any description are KEGG's general ones. This genome's genes are matched to them by orthology.
Only part of this genome's gene assignments is listed here.

## Reactions
Phosphatidylcholine => Linoleate. Phosphatidylcholine + H2O <=> 1-Acyl-sn-glycero-3-phosphocholine + Linoleate (R07064, EC 3.1.1.4). Catalysed by secretory phospholipase A2: PLA2G10 (308413199), PLA2G12A (308420172), PLA2G2A (308423961), PLA2G2D (308423962), PLA2G2C (308423963), PLA2G5 (308423964), PLA2G2F (308424336), PLA2G2E (308424861), PLA2G3 (308426050), LOC308436691 (308436691), PLA2G12B (308437204), PLA2G1B (308439546); phospholipase B1, membrane-associated: PLB1 (308433078); cytosolic phospholipase A2: PLA2G4C (308413669), PLA2G4A (308421272), PLA2G4E (308431490), PLA2G4B (308431593), PLA2G4D (308431755), PLA2G4F (308431938); calcium-independent phospholipase A2: PLA2G6 (308437931).

Name of this pathway: Linoleic acid metabolism - Micromys minutus (European harvest mouse)
KEGG pathway mmiu00591
Class: Metabolism > Lipid metabolism
